Myo-inositol degradation into D-glucuronate in Ixodes ricinus

Class: Polyol metabolism. Proteins placed by automatic annotation (unreviewed entries).

Sub-pathway: D-glucuronate from myo-inositol
Step 1 of 1: inositol oxygenase (EC 1.13.99.1). Genes: V5HTC1, A0A131XU48, A0A131XUE6
  myo-inositol + O2 = D-glucuronate + H2O + H(+) [RHEA:23696]
